Pathway: Arginine and proline metabolism - Stylophora pistillata (Smooth Cauliflower Coral)
KEGG pathway spis00330
Organism: Stylophora pistillata (Smooth Cauliflower Coral) (Eukaryotes > Animals > other Eumetazoa > Cnidarians)
Genes are placed on KEGG's reference pathway by orthology. The organism may not use every step.
Class: Metabolism > Amino acid metabolism

[Proline metabolism (module M00972, complete in this genome)]
(1) L-Ornithine <=> L-Glutamate 5-semialdehyde. L-Ornithine + 2-Oxoglutarate <=> L-Glutamate 5-semialdehyde + L-Glutamate (R00667, EC 2.6.1.13). Catalysed by ornithine--oxo-acid transaminase: 111325174.
(2) L-Glutamate 5-semialdehyde <=> (S)-1-Pyrroline-5-carboxylate. L-Glutamate 5-semialdehyde <=> (S)-1-Pyrroline-5-carboxylate + H2O (R03314). Non-enzymatic.
(3) (S)-1-Pyrroline-5-carboxylate <=> L-Proline. L-Proline + NAD+ <=> (S)-1-Pyrroline-5-carboxylate + NADH + H+ (R01248, EC 1.5.1.2). Catalysed by pyrroline-5-carboxylate reductase: 111322340, 111323709. Alternatively: L-Proline + NADP+ <=> (S)-1-Pyrroline-5-carboxylate + NADPH + H+ (R01251, EC 1.5.1.2). Catalysed by pyrroline-5-carboxylate reductase: 111322340, 111323709.
(4) L-Proline => (S)-1-Pyrroline-5-carboxylate. L-Proline + Quinone <=> (S)-1-Pyrroline-5-carboxylate + Hydroquinone (R01253, EC 1.5.5.2). Catalysed by proline dehydrogenase: 111330149.

[Creatine pathway (module M00047, complete in this genome)]
(1) L-Arginine <=> Guanidinoacetate. L-Arginine + Glycine <=> L-Ornithine + Guanidinoacetate (R00565, EC 2.1.4.1). Catalysed by glycine amidinotransferase: 111335280.
(2) Guanidinoacetate => Creatine. S-Adenosyl-L-methionine + Guanidinoacetate <=> S-Adenosyl-L-homocysteine + Creatine (R01883, EC 2.1.1.2). Catalysed by guanidinoacetate N-methyltransferase: 111335936.
(3) Creatine => Phosphocreatine. ATP + Creatine <=> ADP + Phosphocreatine (R01881, EC 2.7.3.2). Catalysed by creatine kinase: 111323053, 111338085, 111333490, 111333527, 111323051, 111328510.
(4) Phosphocreatine => Creatinine. Phosphocreatine <=> Creatinine + Orthophosphate (R07420). Non-enzymatic.

[Proline biosynthesis, glutamate => proline (module M00015, complete in this genome)]
(1) L-Glutamate => L-Glutamyl 5-phosphate. ATP + L-Glutamate <=> ADP + L-Glutamyl 5-phosphate (R00239, EC 2.7.2.11). Catalysed by delta-1-pyrroline-5-carboxylate synthetase: 111336015, 111346454.
(2) L-Glutamyl 5-phosphate => L-Glutamate 5-semialdehyde. L-Glutamate 5-semialdehyde + Orthophosphate + NADP+ <=> L-Glutamyl 5-phosphate + NADPH + H+ (R03313, EC 1.2.1.41). Catalysed by delta-1-pyrroline-5-carboxylate synthetase: 111336015, 111346454.
(3) L-Glutamate 5-semialdehyde <=> (S)-1-Pyrroline-5-carboxylate. L-Glutamate 5-semialdehyde <=> (S)-1-Pyrroline-5-carboxylate + H2O (R03314). Non-enzymatic.
(4) (S)-1-Pyrroline-5-carboxylate <=> L-Proline. Reaction R01251 (111322340, 111323709), as in step 3 of module M00972.

[Polyamine biosynthesis, arginine => ornithine => putrescine (module M00134, complete in this genome)]
(1) L-Arginine => L-Ornithine. L-Arginine + H2O <=> L-Ornithine + Urea (R00551, EC 3.5.3.1). Catalysed by arginase: 111341497.
(2) L-Ornithine => Putrescine. L-Ornithine <=> Putrescine + CO2 (R00670, EC 4.1.1.17). Catalysed by ornithine decarboxylase: 111334658.

[GABA biosynthesis, eukaryotes, putrescine => GABA (module M00135, complete in this genome)]
(1) Putrescine => N-Acetylputrescine. Reaction R01156. No gene is listed for this step.
(2) N-Acetylputrescine => N4-Acetylaminobutanal. N-Acetylputrescine + H2O + Oxygen <=> N4-Acetylaminobutanal + Ammonia + Hydrogen peroxide (R04025, EC 1.4.3.4). Catalysed by monoamine oxidase: 111332332, 111334443, 111319669.
(3) N4-Acetylaminobutanal => 4-Acetamidobutanoate. N4-Acetylaminobutanal + NAD+ + H2O <=> 4-Acetamidobutanoate + NADH + H+ (R05050, EC 1.2.1.3). Catalysed by aldehyde dehydrogenase (NAD+): 111323739, 111341368, 111334098, 111345420; aldehyde dehydrogenase family 9 member A1: 111332314; aldehyde dehydrogenase family 7 member A1: 111337300.
(4) 4-Acetamidobutanoate => 4-Aminobutanoate. Reaction R01987. No gene is listed for this step.

[Polyamine biosynthesis, arginine => agmatine => putrescine => spermidine (module M00133, partly present)]
(1) L-Arginine => Agmatine. Reaction R00566. No gene is listed for this step.
(2) Agmatine => Putrescine. Reaction R01157. No gene is listed for this step.
(3) New starting compound: S-Adenosyl-L-methionine => S-Adenosylmethioninamine. S-Adenosyl-L-methionine + H+ <=> S-Adenosylmethioninamine + CO2 (R00178, EC 4.1.1.50). Catalysed by S-adenosylmethionine decarboxylase: 111328571.
(4) S-Adenosylmethioninamine + Putrescine => Spermidine. S-Adenosylmethioninamine + Putrescine <=> 5'-Methylthioadenosine + Spermidine (R01920, EC 2.5.1.16). Catalysed by spermidine synthase: 111325771.

[Further reactions]
* L-Glutamate 5-semialdehyde => L-Glutamate. L-Glutamate 5-semialdehyde + NADP+ + H2O <=> L-Glutamate + NADPH + H+ (R13148, EC 1.2.1.88). Catalysed by 1-pyrroline-5-carboxylate dehydrogenase: 111328594.
* L-Arginine => L-Arginine phosphate. ATP + L-Arginine <=> ADP + L-Arginine phosphate (R00554, EC 2.7.3.3). Catalysed by arginine kinase: 111332666.
* L-Arginine => N(omega)-Hydroxyarginine. L-Arginine + Oxygen + NADPH + H+ <=> N(omega)-Hydroxyarginine + NADP+ + H2O (R00558, EC 1.14.13.39). Catalysed by nitric-oxide synthase, brain: 111345090, 111339078.
* N(omega)-Hydroxyarginine => Nitric oxide. NADPH + 2 N(omega)-Hydroxyarginine + 2 Oxygen + H+ <=> NADP+ + 2 Nitric oxide + 2 L-Citrulline + 2 H2O (R00111, EC 1.14.13.39). Catalysed by nitric-oxide synthase, brain: 111345090, 111339078.
* 4-Guanidinobutanamide => 4-Guanidinobutanoate. 4-Guanidinobutanamide + H2O <=> 4-Guanidinobutanoate + Ammonia (R03180, EC 3.5.1.4). Catalysed by amidase: 111342795, 111342803, 111342805, 111342806.
* 4-Guanidinobutanoate <=> 4-Aminobutanoate. 4-Guanidinobutanoate + H2O <=> 4-Aminobutanoate + Urea (R01990, EC 3.5.3.7). Catalysed by taurocyamine/4-guanidinobutanoate/3-guanidinopropanoate hydrolase: 111335839.
* 4-Aminobutanoate => 4-Guanidinobutanoate. L-Arginine + 4-Aminobutanoate <=> L-Ornithine + 4-Guanidinobutanoate (R01989, EC 2.1.4.1). Catalysed by glycine amidinotransferase: 111335280.
* 4-Aminobutanoate => Homocarnosine. Homocarnosine + H2O <=> 4-Aminobutanoate + L-Histidine (R01992, EC 3.4.13.18). Catalysed by cytosolic nonspecific dipeptidase: 111320177.
* Putrescine => 4-Aminobutyraldehyde. Putrescine + Oxygen + H2O <=> 4-Aminobutyraldehyde + Ammonia + Hydrogen peroxide (R01151, EC 1.4.3.22). Catalysed by diamine oxidase: 111322076, 111327136, 111327159.
* 4-Aminobutyraldehyde => 4-Aminobutanoate. 4-Aminobutyraldehyde + NADP+ + H2O <=> 4-Aminobutanoate + NADPH + H+ (R01986, EC 1.2.1.3). Catalysed by aldehyde dehydrogenase (NAD+): 111323739, 111341368, 111334098, 111345420; aldehyde dehydrogenase family 9 member A1: 111332314; aldehyde dehydrogenase family 7 member A1: 111337300.
* 4-Aminobutyraldehyde => 4-Aminobutanoate. 4-Aminobutyraldehyde + NAD+ + H2O <=> 4-Aminobutanoate + NADH + H+ (R02549, EC 1.2.1.3). Catalysed by aldehyde dehydrogenase (NAD+): 111323739, 111341368, 111334098, 111345420; aldehyde dehydrogenase family 9 member A1: 111332314; aldehyde dehydrogenase family 7 member A1: 111337300.
* Putrescine => N-Acetylputrescine. Acetyl-CoA + Putrescine <=> CoA + N-Acetylputrescine (R01154, EC 2.3.1.57). Catalysed by diamine N-acetyltransferase: 111339119.
* Spermidine => 4-Aminobutyraldehyde. Spermidine + Oxygen + H2O <=> 1,3-Diaminopropane + 4-Aminobutyraldehyde + Hydrogen peroxide (R01914, EC 1.5.3.14). Catalysed by polyamine oxidase: 111339594, 111320559, 111337183, 111340137, 111340138, 111332275.
* S-Adenosylmethioninamine + Spermidine => Spermine. S-Adenosylmethioninamine + Spermidine <=> 5'-Methylthioadenosine + Spermine (R02869, EC 2.5.1.22). Catalysed by spermine synthase: 111334447, 111334508, 111322739.
* Spermine => Spermidine. Spermine + Oxygen + H2O <=> Spermidine + 3-Aminopropanal + Hydrogen peroxide (R09076, EC 1.5.3.16). Catalysed by spermine oxidase: 111329253; polyamine oxidase: 111339594, 111320559, 111337183, 111340137, 111340138, 111332275.
* L-Glutamate 5-semialdehyde => L-Glutamate. L-Glutamate 5-semialdehyde + NAD+ + H2O <=> L-Glutamate + NADH + H+ (R00245, EC 1.2.1.88). Catalysed by 1-pyrroline-5-carboxylate dehydrogenase: 111328594.
* (S)-1-Pyrroline-5-carboxylate => L-Glutamate. (S)-1-Pyrroline-5-carboxylate + NAD+ + 2 H2O <=> L-Glutamate + NADH + H+ (R00707, EC 1.2.1.88). Catalysed by 1-pyrroline-5-carboxylate dehydrogenase: 111328594.
* L-Proline => Hydroxyproline. L-Proline + 2-Oxoglutarate + Oxygen <=> Hydroxyproline + Succinate + CO2 (R01252, EC 1.14.11.2). Catalysed by prolyl 4-hydroxylase: 111334205, 111329201, 111337614, 111337615, 111332436, 111326206.
* Hydroxyproline => L-1-Pyrroline-3-hydroxy-5-carboxylate. Hydroxyproline + Quinone <=> L-1-Pyrroline-3-hydroxy-5-carboxylate + Hydroquinone (R03295, EC 1.5.5.3). Catalysed by hydroxyproline dehydrogenase: 111329332.
* L-1-Pyrroline-3-hydroxy-5-carboxylate => Hydroxyproline. Hydroxyproline + NAD+ <=> L-1-Pyrroline-3-hydroxy-5-carboxylate + NADH + H+ (R03291, EC 1.5.1.2). Catalysed by pyrroline-5-carboxylate reductase: 111322340, 111323709.
* L-1-Pyrroline-3-hydroxy-5-carboxylate => Hydroxyproline. Hydroxyproline + NADP+ <=> L-1-Pyrroline-3-hydroxy-5-carboxylate + NADPH + H+ (R03293, EC 1.5.1.2). Catalysed by pyrroline-5-carboxylate reductase: 111322340, 111323709.
* L-4-Hydroxyglutamate semialdehyde => L-erythro-4-Hydroxyglutamate. L-erythro-4-Hydroxyglutamate + NADH + H+ <=> L-4-Hydroxyglutamate semialdehyde + NAD+ + H2O (R05051, EC 1.2.1.88). Catalysed by 1-pyrroline-5-carboxylate dehydrogenase: 111328594.
* L-erythro-4-Hydroxyglutamate => (4R)-4-Hydroxy-2-oxoglutarate. L-erythro-4-Hydroxyglutamate + 2-Oxoglutarate <=> (4R)-4-Hydroxy-2-oxoglutarate + L-Glutamate (R05052, EC 2.6.1.1). Catalysed by aspartate aminotransferase, cytoplasmic: 111326311; aspartate aminotransferase, mitochondrial: 111332599.
* (4R)-4-Hydroxy-2-oxoglutarate => Glyoxylate + Pyruvate. (4R)-4-Hydroxy-2-oxoglutarate <=> Pyruvate + Glyoxylate (R00471, EC 4.1.3.16). Catalysed by 4-hydroxy-2-oxoglutarate aldolase: 111324439.
* L-1-Pyrroline-3-hydroxy-5-carboxylate => L-erythro-4-Hydroxyglutamate. L-1-Pyrroline-3-hydroxy-5-carboxylate + NAD+ + 2 H2O <=> L-erythro-4-Hydroxyglutamate + NADH + H+ (R04444, EC 1.2.1.88). Catalysed by 1-pyrroline-5-carboxylate dehydrogenase: 111328594.
* L-1-Pyrroline-3-hydroxy-5-carboxylate => L-erythro-4-Hydroxyglutamate. L-1-Pyrroline-3-hydroxy-5-carboxylate + NADP+ + 2 H2O <=> L-erythro-4-Hydroxyglutamate + NADPH + H+ (R04445, EC 1.2.1.88). Catalysed by 1-pyrroline-5-carboxylate dehydrogenase: 111328594.
* D-Proline => 1-Pyrroline-2-carboxylate. D-Proline + Oxygen <=> 1-Pyrroline-2-carboxylate + Hydrogen peroxide (R02894, EC 1.4.3.3). Catalysed by D-amino-acid oxidase: 111319960, 111337230, 111322597.
* Peptide => L-Proline. Peptide + H2O <=> L-Proline + Peptide (R00135, EC 3.4.11.5). Catalysed by cytosol aminopeptidase: 111326321.
* trans-3-Hydroxy-L-proline => 1-Pyrroline-2-carboxylate. trans-3-Hydroxy-L-proline <=> 1-Pyrroline-2-carboxylate + H2O (R04374, EC 4.2.1.77). Catalysed by trans-L-3-hydroxyproline dehydratase: 111328850.

[Modules complete in this genome]
* Polyamine biosynthesis, arginine => ornithine => putrescine (M00134)
* GABA biosynthesis, eukaryotes, putrescine => GABA (M00135)
* Creatine pathway (M00047)
* Proline biosynthesis, glutamate => proline (M00015)
* Proline degradation, proline => glutamate (M00970)
* Proline metabolism (M00972)
